FMN biosynthesis in Aestuariibaculum suncheonense

Class: Cofactor biosynthesis. Proteins placed by automatic annotation (unreviewed entries).

Sub-pathway: FMN from riboflavin (ATP route)
Step 1 of 1: riboflavin kinase (EC 2.7.1.26); FAD synthase (EC 2.7.7.2). Genes: ICJ84_13955 (A0A8J6QL57)
  riboflavin + ATP = FMN + ADP + H(+) [RHEA:14357]
  FMN + ATP + H(+) = FAD + diphosphate [RHEA:17237]
